# LCN2
Organism: Ovis aries

Receptors in cell-cell communication lists:
- LRP2: listed by ConnectomeDB2025; inferred from the human pair; PMID 15670845
- MC4R: listed by ConnectomeDB2025; inferred from the human pair; PMID 28273060
- SLC22A17: listed by ConnectomeDB2025; inferred from the human pair; PMID 26635366